Oxidative Phosphorylation in Methylobacterium aquaticum MA 22A
Subsystem of EMBL GEMs Methylobacterium aquaticum MA 22A, a genome-scale metabolic model of Methylobacterium aquaticum MA 22A. It holds 21 reactions and 29 genes.
The model file names no subsystems; reactions are grouped by the subsystem or pathway that their identifiers have in BiGG, VMH, KEGG or MetaCyc, so a group may be only a fragment of its pathway.

1. Cytochrome oxidase bd (ubiquinol-8: 2 protons) (periplasm)
   2 H+ [cytosol] + 0.5 O2 [cytosol] + Ubiquinol-8 [cytosol] → H2O [cytosol] + Ubiquinone-8 [cytosol] + 2 H+ [periplasm]
   Genes: WP_060850594.1 and WP_060850595.1

2. Cytochrome oxidase bo3 (ubiquinol-8: 2.5 protons)
   2.5 H+ [cytosol] + 0.5 O2 [cytosol] + Ubiquinol-8 [cytosol] → H2O [cytosol] + Ubiquinone-8 [cytosol] + 2.5 H+ [extracellular space]
   Genes: WP_060846485.1 and WP_060846486.1 and WP_060846487.1 and WP_091890468.1

3. Cytochrome oxidase bo3 (ubiquinol-8: 4 protons) (periplasm)
   4 H+ [cytosol] + 0.5 O2 [cytosol] + Ubiquinol-8 [cytosol] → H2O [cytosol] + Ubiquinone-8 [cytosol] + 4 H+ [periplasm]
   Genes: WP_060846485.1 and WP_060846486.1 and WP_060846487.1 and WP_091890468.1

4. Glycerol-3-phosphate dehydrogenase (ubiquinone-8)
   Glycerol 3-phosphate + Ubiquinone-8 → Dihydroxyacetone phosphate + Ubiquinol-8  (cytosol)
   Genes: WP_082742482.1

5. Glucose dehydrogenase (ubiquinone-8 as acceptor) (periplasm)
   Ubiquinone-8 [cytosol] + D-Glucose [periplasm] + H2O [periplasm] → Ubiquinol-8 [cytosol] + D-Gluconate [periplasm] + H+ [periplasm]
   Genes: WP_060847766.1

6. D-lactate dehydrogenase
   D-Lactate + Ubiquinone-8 → Pyruvate + Ubiquinol-8  (cytosol)
   Genes: WP_082742570.1

7. Pyruvate oxidase
   H2O + Pyruvate + Ubiquinone-8 → Acetate + CO2 + Ubiquinol-8  (cytosol)
   Genes: WP_060849882.1

8. L-Lactate dehydrogenase (ubiquinone), EC 1.1.2.3
   L-Lactate + Ubiquinone-8 → Pyruvate + Ubiquinol-8  (cytosol)
   Genes: WP_060845744.1 or WP_082742464.1

9. NADH dehydrogenase (ubiquinone-8 )
   H+ + Nicotinamide adenine dinucleotide - reduced + Ubiquinone-8 → Nicotinamide adenine dinucleotide + Ubiquinol-8  (cytosol)
   Genes: WP_082742872.1 or WP_099053498.1

10. NADPH Quinone Reductase (Ubiquinone-8)
   H+ + Nicotinamide adenine dinucleotide phosphate - reduced + Ubiquinone-8 → Nicotinamide adenine dinucleotide phosphate + Ubiquinol-8  (cytosol)
   Genes: WP_060845364.1 or WP_060847817.1

11. NAD transhydrogenase, EC 1.6.1.3
   Nicotinamide adenine dinucleotide + Nicotinamide adenine dinucleotide phosphate - reduced → Nicotinamide adenine dinucleotide - reduced + Nicotinamide adenine dinucleotide phosphate  (cytosol)
   Genes: WP_060848632.1 and WP_060848634.1

12. QRr
   H+ + Nicotinamide adenine dinucleotide phosphate - reduced + Ubiquinone → Nicotinamide adenine dinucleotide phosphate + Ubiquinol  (cytosol)
   Genes: WP_060847498.1

13. NAD(P) transhydrogenase, EC 1.6.1.1
   Nicotinamide adenine dinucleotide - reduced [cytosol] + Nicotinamide adenine dinucleotide phosphate [cytosol] + 2 H+ [extracellular space] → 2 H+ [cytosol] + Nicotinamide adenine dinucleotide [cytosol] + Nicotinamide adenine dinucleotide phosphate - reduced [cytosol]
   Genes: WP_060848632.1 and WP_060848634.1

14. NAD(P) transhydrogenase (periplasm), EC 1.6.1.1
   Nicotinamide adenine dinucleotide - reduced [cytosol] + Nicotinamide adenine dinucleotide phosphate [cytosol] + 2 H+ [periplasm] → 2 H+ [cytosol] + Nicotinamide adenine dinucleotide [cytosol] + Nicotinamide adenine dinucleotide phosphate - reduced [cytosol]
   Genes: WP_060848632.1 and WP_060848634.1

15. Thioredoxin reductase (NADPH), EC 1.8.1.9
   H+ + Nicotinamide adenine dinucleotide phosphate - reduced + Oxidized thioredoxin → Nicotinamide adenine dinucleotide phosphate + Reduced thioredoxin  (cytosol)
   Genes: WP_060845508.1 or WP_060847103.1 or WP_082743059.1 or (WP_060845508.1 and WP_060846689.1) or (WP_060845508.1 and WP_060849869.1)

16. CYO1a
   2 H+ [cytosol] + 2 Ferricytochrome c [cytosol] + Ubiquinol [cytosol] → 2 H+ [extracellular space] + 2 Ferrocytochrome c C42H53FeN8O6S2 [cytosol] + Ubiquinone [cytosol]

17. CYO1b
   0.5 O2 + 2 Ferrocytochrome c C42H53FeN8O6S2 → H2O + 2 Ferricytochrome c  (cytosol)
   Genes: WP_060850034.1 and WP_060850035.1 and WP_060850037.1 and WP_060850038.1

18. L-Lactate dehydrogenase (menaquinone), EC 1.1.2.3
   L-Lactate + Menaquinone 8 → Menaquinol 8 + Pyruvate  (cytosol)
   Genes: WP_060845744.1 or WP_082742464.1

19. Tetrathionate Dehydrogenase menaquinone 8  periplasm
   Menaquinol 8 [cytosol] + Tetrathionate [periplasm] → Menaquinone 8 [cytosol] + 2 H+ [periplasm] + 2 Thiosulfate [periplasm]

20. NADH dehydrogenase (menaquinone-8 & 0 protons)
   H+ + Menaquinone 8 + Nicotinamide adenine dinucleotide - reduced → Menaquinol 8 + Nicotinamide adenine dinucleotide  (cytosol)
   Genes: WP_060846372.1

21. NADPH Quinone Reductase (Menaquinone-8)
   H+ + Menaquinone 8 + Nicotinamide adenine dinucleotide phosphate - reduced → Menaquinol 8 + Nicotinamide adenine dinucleotide phosphate  (cytosol)
   Genes: WP_060846372.1

Genes: WP_060850034.1, WP_060850035.1, WP_060850037.1, WP_060850038.1, WP_060850594.1, WP_060850595.1, WP_060846485.1, WP_060846486.1, WP_060846487.1, WP_091890468.1, WP_082742482.1, WP_060847766.1, WP_082742570.1, WP_060845744.1, WP_082742464.1, WP_060846372.1, WP_082742872.1, WP_099053498.1, WP_060845364.1, WP_060847817.1, WP_060848632.1, WP_060848634.1, WP_060849882.1, WP_060847498.1, WP_060845508.1, WP_060847103.1, WP_082743059.1, WP_060846689.1, WP_060849869.1